One subsystem of ecModel_batch_curated (Yeast-Species-GEMs, ec_Komagataella_pastoris_GEM), a genome-scale metabolic model of Komagataella pastoris: 29 reactions and 16 genes.

1. 5-formethyltetrahydrofolate cyclo-ligase (No1)
   5-formyltetrahydrofolic acid + ATP + 0.00027778 prot_C4R7A3 -> 5,10-methenyl-THF + ADP + phosphate  (cytoplasm)
   Genes: FAU1

2. methenyltetrahydrofolate cyclohydrolase, EC 1.5.1.5, 3.5.4.9, 6.3.4.3
   5,10-methenyl-THF + H2O -> 10-formyl-THF + H+  (cytoplasm)
   Genes: ADE3

3. glycinamide ribotide transformylase, EC 2.1.2.2
   10-formyl-THF + 5-phospho-ribosyl-glycineamide -> 5'-phosphoribosyl-N-formylglycineamide + H+ + THF  (cytoplasm)
   Genes: ADE8

4. formate-tetrahydrofolate ligase, EC 1.5.1.5, 3.5.4.9, 6.3.4.3
   ATP + formate + THF -> 10-formyl-THF + ADP + phosphate  (cytoplasm)
   Genes: ADE3

5. phosphoribosylaminoimidazolecarboxamide formyltransferase, EC 2.1.2.3, 3.5.4.10
   10-formyl-THF + AICAR -> phosphoribosyl-formamido-carboxamide + THF  (cytoplasm)
   Genes: ADE16 or ADE17

6. inosine monophosphate cyclohydrolase, EC 2.1.2.3, 3.5.4.10
   phosphoribosyl-formamido-carboxamide -> H2O + IMP  (cytoplasm)
   Genes: ADE16 or ADE17

7. inosine monophosphate cyclohydrolase (reversible), EC 2.1.2.3, 3.5.4.10
   H2O + IMP -> phosphoribosyl-formamido-carboxamide  (cytoplasm)
   Genes: ADE16 or ADE17

8. phosphoribosylaminoimidazolecarboxamide formyltransferase (reversible), EC 2.1.2.3, 3.5.4.10
   phosphoribosyl-formamido-carboxamide + THF -> 10-formyl-THF + AICAR  (cytoplasm)
   Genes: ADE16 or ADE17

9. formate-tetrahydrofolate ligase (reversible), EC 1.5.1.5, 3.5.4.9, 6.3.4.3
   10-formyl-THF + ADP + phosphate -> ATP + formate + THF  (cytoplasm)
   Genes: ADE3

10. glycine hydroxymethyltransferase, EC 2.1.2.1
   L-serine + THF -> 5,10-methylenetetrahydrofolate + H2O + L-glycine  (cytoplasm)
   Genes: SHM2

11. methylenetetrahydrofolate dehydrogenase (NAD), EC 1.5.1.15
   5,10-methylenetetrahydrofolate + NAD -> 5,10-methenyl-THF + NADH  (cytoplasm)
   Genes: MTD1

12. methylenetetrahydrofolate dehydrogenase (NADP) (reversible), EC 1.5.1.5, 3.5.4.9, 6.3.4.3
   5,10-methenyl-THF + NADPH -> 5,10-methylenetetrahydrofolate + NADP(+)  (cytoplasm)
   Genes: ADE3

13. methylenetetrahydrofolate dehydrogenase (NADP), EC 1.5.1.5, 3.5.4.9, 6.3.4.3
   5,10-methylenetetrahydrofolate + NADP(+) -> 5,10-methenyl-THF + NADPH  (cytoplasm)
   Genes: ADE3

14. thymidylate synthase, EC 2.1.1.45
   5,10-methylenetetrahydrofolate + dUMP -> dihydrofolic acid + dTMP  (cytoplasm)
   Genes: CDC21

15. glycine hydroxymethyltransferase (reversible), EC 2.1.2.1
   5,10-methylenetetrahydrofolate + H2O + L-glycine -> L-serine + THF  (cytoplasm)
   Genes: SHM2

16. 5,10-methylenetetrahydrofolate reductase (NADPH) (arm)
   5,10-methylenetetrahydrofolate + 2 H+ + NADPH -> pmet_r_0080  (cytoplasm)
   Genes: MET13 or MET12

17. 5,10-methylenetetrahydrofolate reductase (NADPH) (No1)
   pmet_r_0080 + 1.7361e-06 prot_C4R2Q6 -> 5-methyltetrahydrofolate + NADP(+)  (cytoplasm)
   Genes: MET13

18. 5,10-methylenetetrahydrofolate reductase (NADPH) (No2)
   pmet_r_0080 + 1.7361e-06 prot_C4R2L4 -> 5-methyltetrahydrofolate + NADP(+)  (cytoplasm)
   Genes: MET12

19. methenyltetrahydrofolate cyclohydrolase (reversible), EC 1.5.1.5, 3.5.4.9, 6.3.4.3
   10-formyl-THF + H+ -> 5,10-methenyl-THF + H2O  (cytoplasm)
   Genes: ADE3

20. glycine-cleavage complex (lipoamide) (No1)
   dihydrolipoamide [mitochondrion] + NAD [mitochondrion] + 3.0899e-07 prot_C4QV80 [cytoplasm] + 3.0899e-07 prot_C4QZL6 [cytoplasm] + 3.0899e-07 prot_C4R312 [cytoplasm] -> H+ [mitochondrion] + lipoamide [mitochondrion] + NADH [mitochondrion]
   Genes: KGD2 and LPD1 and KGD1

21. formate-tetrahydrofolate ligase, EC 1.5.1.5, 3.5.4.9, 6.3.4.3
   ATP + formate + THF -> 10-formyl-THF + ADP + phosphate  (mitochondrion)
   Genes: MIS1

22. methionyl-tRNA formyltransferase, EC 2.1.2.9
   10-formyl-THF + Met-tRNA(Met) -> fMet-tRNA(fMet) + H+ + THF  (mitochondrion)
   Genes: FMT1

23. glycine hydroxymethyltransferase (No1)
   L-serine [mitochondrion] + THF [mitochondrion] + 4.3403e-07 prot_C4R7T9 [cytoplasm] -> 5,10-methylenetetrahydrofolate [mitochondrion] + H2O [mitochondrion] + L-glycine [mitochondrion]
   Genes: SHM1

24. methylenetetrahydrofolate dehydrogenase (NADP), EC 1.5.1.5, 3.5.4.9, 6.3.4.3
   5,10-methylenetetrahydrofolate + NADP(+) -> 5,10-methenyl-THF + NADPH  (mitochondrion)
   Genes: MIS1

25. methenyltetrahydrifikate cyclohydrolase, EC 1.5.1.5, 3.5.4.9, 6.3.4.3
   5,10-methenyl-THF + H2O -> 10-formyl-THF + H+  (mitochondrion)
   Genes: MIS1

26. formate-tetrahydrofolate ligase (reversible), EC 1.5.1.5, 3.5.4.9, 6.3.4.3
   10-formyl-THF + ADP + phosphate -> ATP + formate + THF  (mitochondrion)
   Genes: MIS1

27. methenyltetrahydrifikate cyclohydrolase (reversible), EC 1.5.1.5, 3.5.4.9, 6.3.4.3
   10-formyl-THF + H+ -> 5,10-methenyl-THF + H2O  (mitochondrion)
   Genes: MIS1

28. methylenetetrahydrofolate dehydrogenase (NADP) (reversible), EC 1.5.1.5, 3.5.4.9, 6.3.4.3
   5,10-methenyl-THF + NADPH -> 5,10-methylenetetrahydrofolate + NADP(+)  (mitochondrion)
   Genes: MIS1

29. glycine hydroxymethyltransferase (reversible) (No1)
   5,10-methylenetetrahydrofolate [mitochondrion] + H2O [mitochondrion] + L-glycine [mitochondrion] + 4.3403e-07 prot_C4R7T9 [cytoplasm] -> L-serine [mitochondrion] + THF [mitochondrion]
   Genes: SHM1

Subsystem: One carbon pool by folate